Folate biosynthesis in Brachybacterium faecium DSM 4810

Genome GCF_000023405.1 (Actinomycetota); 7 of 9 orthologous groups present.

- FolE, GTP cyclohydrolase I (COG0302; EC 3.5.4.16): BFAE_RS06320 (WP_012804895.1, 188 aa)
  GTP + H2O = 7,8-dihydroneopterin 3'-triphosphate + formate + H(+)
- NIF3, GTP cyclohydrolase II (COG0327; EC 3.5.4.16): BFAE_RS08240 (WP_015775700.1, 294 aa)
  GTP + H2O = 7,8-dihydroneopterin 3'-triphosphate + formate + H(+)
- FolB, Dihydroneopterin aldolase (COG1539; EC 4.1.2.25): BFAE_RS06330 (WP_012804897.1, 305 aa)
  7,8-dihydroneopterin = 6-hydroxymethyl-7,8-dihydropterin + glycolaldehyde
- FolK, 7,8-dihydro-6-hydroxymethylpterin-pyrophosphokinase (COG0801; EC 2.7.6.3): BFAE_RS06330 (WP_012804897.1, 305 aa)
  6-hydroxymethyl-7,8-dihydropterin + ATP = (7,8-dihydropterin-6-yl)methyl diphosphate + AMP + H(+)
- FolP, Dihydropteroate synthase (COG0294; EC 2.5.1.15): BFAE_RS06325 (WP_012804896.1, 285 aa), BFAE_RS13345 (WP_245530216.1, 270 aa)
  (7,8-dihydropterin-6-yl)methyl diphosphate + 4-aminobenzoate = 7,8-dihydropteroate + diphosphate
- FolC, Folylpolyglutamate synthase/Dihydrofolate synthase (COG0285; EC 6.3.2.12;EC 6.3.2.17): BFAE_RS04885 (WP_012804613.1, 462 aa)
  7,8-dihydropteroate + L-glutamate + ATP = 7,8-dihydrofolate + ADP + phosphate + H(+); (6S)-5,6,7,8-tetrahydrofolyl-(gamma-L-Glu)(n) + L-glutamate + ATP = (6S)-5,6,7,8-tetrahydrofolyl-(gamma-L-Glu)(n+1) + ADP + phosphate + H(+)
- FolA, Dihydrofolate reductase (COG0262; EC 1.5.1.3): BFAE_RS00445 (WP_012803749.1, 183 aa), BFAE_RS02830 (WP_164929861.1, 214 aa), BFAE_RS04700 (WP_012804578.1, 193 aa), BFAE_RS14570 (WP_015776902.1, 175 aa)
  (6S)-5,6,7,8-tetrahydrofolate + NADP(+) = 7,8-dihydrofolate + NADPH + H(+)
Not found in this genome: FolE2 (COG1469), PhoA (COG1785)
